# Carbohydrate metabolism > gluconeogenesis > pyruvate orthophosphate dikinase activity > pyruvate orthophosphate dikinase

Organism: Oryza sativa Kitaake
Source: MapMan bin assignment (PLAZA 5.0)

Genes assigned to this bin (2):
- OsKitaake03g224700
- OsKitaake05g157000

Identifier: 3.10.2.1
Parent bin: Carbohydrate metabolism > gluconeogenesis > pyruvate orthophosphate dikinase activity
